Aromatic amino acid biosynthesis in Propioniciclava coleopterorum HDW11

Genome GCF_011393335.1 (Actinomycetota); 16 of 23 orthologous groups present.

- AroG2, 3-deoxy-D-arabino-heptulosonate 7-phosphate (DAHP) synthase (COG3200; EC 2.5.1.54): G7070_RS12420 (WP_166234002.1, 463 aa)
  D-erythrose 4-phosphate + phosphoenolpyruvate + H2O = 7-phospho-2-dehydro-3-deoxy-D-arabino-heptonate + phosphate
- AroB, 3-dehydroquinate synthetase (COG0337; EC 4.2.3.4): G7070_RS16365 (WP_166234626.1, 362 aa)
  7-phospho-2-dehydro-3-deoxy-D-arabino-heptonate = 3-dehydroquinate + phosphate
- AroQ, 3-dehydroquinate dehydratase (COG0757; EC 4.2.1.10): G7070_RS02295 (WP_166231660.1, 148 aa)
  3-dehydroquinate = 3-dehydroshikimate + H2O
- AroE, Shikimate 5-dehydrogenase (COG0169; EC 1.1.1.25): G7070_RS01405 (WP_166231372.1, 203 aa), G7070_RS01410 (WP_166231375.1, 65 aa), G7070_RS07295 (WP_166233158.1, 276 aa)
  shikimate + NADP(+) = 3-dehydroshikimate + NADPH + H(+)
- AroK, Shikimate kinase (COG0703; EC 2.7.1.71): G7070_RS00550 (WP_166230966.1, 151 aa), G7070_RS16370 (WP_166234627.1, 167 aa)
  shikimate + ATP = 3-phosphoshikimate + ADP + H(+)
- AroA, 5-enolpyruvylshikimate-3-phosphate synthase (COG0128; EC 2.5.1.19): G7070_RS14775 (WP_166235360.1, 410 aa)
  3-phosphoshikimate + phosphoenolpyruvate = 5-O-(1-carboxyvinyl)-3-phosphoshikimate + phosphate
- AroC, Chorismate synthase (COG0082; EC 4.2.3.5): G7070_RS16375 (WP_166234628.1, 396 aa)
  5-O-(1-carboxyvinyl)-3-phosphoshikimate = chorismate + phosphate
- PheA, Chorismate mutase (COG1605; EC 5.4.99.5): G7070_RS02530 (WP_166231732.1, 98 aa)
  chorismate = prephenate
- PheA2, Prephenate dehydratase (COG0077; EC 4.2.1.51): G7070_RS09285 (WP_246226980.1, 290 aa)
  prephenate + H(+) = 3-phenylpyruvate + CO2 + H2O
- TyrA, Prephenate dehydrogenase (COG0287; EC 1.3.1.12): G7070_RS16205 (WP_166234600.1, 355 aa)
  prephenate + NAD(+) = 3-(4-hydroxyphenyl)pyruvate + CO2 + NADH
- TrpE, Anthranilate/para-aminobenzoate synthases component I (COG0147): G7070_RS16705 (WP_166234676.1, 502 aa)
- PabA, Anthranilate/para-aminobenzoate synthase component II (glutamine amidotransferase) (COG0512): G7070_RS10210 (WP_166233648.1, 212 aa)
- TrpD, Anthranilate phosphoribosyltransferase glycosyltransferase domain (COG0547; EC 2.4.2.18): G7070_RS12370 (WP_166233992.1, 348 aa)
  N-(5-phospho-beta-D-ribosyl)anthranilate + diphosphate = 5-phospho-alpha-D-ribose 1-diphosphate + anthranilate
- TrpA, Tryptophan synthase alpha chain (COG0159; EC 4.2.1.20): G7070_RS16685 (WP_166234672.1, 277 aa)
  (1S,2R)-1-C-(indol-3-yl)glycerol 3-phosphate + L-serine = D-glyceraldehyde 3-phosphate + L-tryptophan + H2O
- TrpB, Tryptophan synthase beta chain (COG0133; EC 4.2.1.20): G7070_RS18120 (WP_206080159.1, 414 aa)
  (1S,2R)-1-C-(indol-3-yl)glycerol 3-phosphate + L-serine = D-glyceraldehyde 3-phosphate + L-tryptophan + H2O
- TrpB2, Predicted alternative tryptophan synthase beta-subunit (paralog of TrpB) (COG1350; EC 4.2.1.20): G7070_RS11920 (WP_166233926.1, 436 aa)
  (1S,2R)-1-C-(indol-3-yl)glycerol 3-phosphate + L-serine = D-glyceraldehyde 3-phosphate + L-tryptophan + H2O
Not found in this genome: AroGA (COG2876), AroG1 (COG0722), AroD (COG0710), AroK2 (COG1685), AroH (COG4401), TrpF (COG0135), TrpC (COG0134)
